O-Antigen repeat unit biosynthesis - Microbacterium wangchenii
KEGG pathway mwa00542
Organism: Microbacterium wangchenii (Prokaryotes > Bacteria > Actinomycetota > Microbacterium)
Genes are placed on KEGG's reference pathway by orthology. The organism may not use every step.
Class: Metabolism > Glycan biosynthesis and metabolism

Genes
- E4K62_05685: undecaprenyl/decaprenyl-phosphate alpha-N-acetylglucosaminyl 1-phosphate transferase [K02851; EC 2.7.8.33, 2.7.8.35]
